Pathway: Nitrogen metabolism - Microbulbifer bruguierae
KEGG pathway mbrg00910
Organism: Microbulbifer bruguierae (Prokaryotes > Bacteria > other Gammaproteobacteria > Microbulbifer)
Genes are placed on KEGG's reference pathway by orthology. The organism may not use every step.
Class: Metabolism > Energy metabolism

Dissimilatory nitrate reduction, nitrate => ammonia (module M00530, complete in this genome):
Step 1: Nitrate => Nitrite. Nitrite + Acceptor + H2O <=> Nitrate + Reduced acceptor (R00798, EC 1.7.99.-). Catalysed by assimilatory nitrate reductase catalytic subunit: PVT68_15940; nitrate reductase (cytochrome): napA (PVT68_13385); nitrate reductase (cytochrome), electron transfer subunit: PVT68_13390. Alternatively: 2 Ferrocytochrome + Nitrate <=> 2 Ferricytochrome + Nitrite + H2O (R03071, EC 1.9.6.1). Catalysed by nitrate reductase (cytochrome): napA.
Step 2: Nitrite => Ammonia. Ammonia + 3 NAD+ + 2 H2O <=> Nitrite + 3 NADH + 3 H+ (R00787, EC 1.7.1.15). Catalysed by nitrite reductase (NADH) large subunit: nirB (PVT68_15950); nitrite reductase (NADH) small subunit: nirD (PVT68_15945).

Further reactions:
* Ammonia => L-Glutamine. ATP + L-Glutamate + Ammonia <=> ADP + Orthophosphate + L-Glutamine (R00253, EC 6.3.1.2). Catalysed by glutamine synthetase: PVT68_00245, PVT68_01740, PVT68_06260, PVT68_06840, glnA (PVT68_12370).
* L-Glutamate <=> Ammonia. L-Glutamate + NAD+ + H2O <=> 2-Oxoglutarate + Ammonia + NADH + H+ (R00243, EC 1.4.1.2). Catalysed by glutamate dehydrogenase: PVT68_03010.
* L-Glutamate <=> Ammonia. L-Glutamate + NADP+ + H2O <=> 2-Oxoglutarate + Ammonia + NADPH + H+ (R00248, EC 1.4.1.13). Catalysed by glutamate synthase (NADPH) large chain: gltB (PVT68_09945); glutamate synthase (NADPH) small chain: PVT68_09940.
* L-Glutamine => L-Glutamate. 2 L-Glutamate + NADP+ <=> L-Glutamine + 2-Oxoglutarate + NADPH + H+ (R00114, EC 1.4.1.13). Catalysed by glutamate synthase (NADPH) large chain: gltB; glutamate synthase (NADPH) small chain: PVT68_09940.
* CO2 => HCO3-. HCO3- + H+ <=> CO2 + H2O (R10092, EC 4.2.1.1). Catalysed by carbonic anhydrase: PVT68_03270, can (PVT68_04665).
* HCO3- + Cyanate => Carbamate. Cyanate + H+ + HCO3- <=> CO2 + Carbamate (R03546, EC 4.2.1.104). Catalysed by cyanate lyase: cynS (PVT68_07345).

Other genes on the map:
* PVT68_15960: NarK family nitrate/nitrite MFS transporter [K02575]
* PVT68_05225: CmpA/NrtA family ABC transporter substrate-binding protein [K15576]
* PVT68_05230: ABC transporter permease [K15577]
* PVT68_05235: ABC transporter ATP-binding protein [K15578; EC 7.3.2.4]

Modules complete in this genome:
* Dissimilatory nitrate reduction, nitrate => ammonia (M00530)
